# Carbon fixation pathways in prokaryotes - Halorussus vallis
KEGG pathway haxy00720
Organism: Halorussus vallis (Prokaryotes > Archaea > Methanobacteriota > Halorussus)
Genes are placed on KEGG's reference pathway by orthology. The organism may not use every step.
Class: Metabolism > Energy metabolism

Carbon fixation is an important pathway for autotrophs living in various environments. Plants and cyanobacteria fix CO2 as organic compounds using solar energy mainly by the reductive pentose phosphate cycle (also called Calvin cycle, Calvin-Benson cycle, or Calvin-Benson-Bassham cycle). There are, at least, five additional carbon fixation pathways known to exist in autotrophic bacteria and archaea, which differ in reducing compounds, energy source, and oxygen sensitivity of enzymes. (i) The reductive citric acid cycle (Arnon-Buchanan cycle) is found in microaerophiles and anaerobes, such as green sulfur bacteria. In one complete turn of this cycle, four molecules of CO2 are fixed by the enzymes that are sensitive to oxygen, resulting in the production of one molecule of oxaloacetate, which is itself an intermediate of the cycle. (ii) The reductive acetyl-CoA pathway (Wood-Ljungdahl pathway) is found in strictly anaerobic bacteria and archaea (Proteobacteria, Planctomycetes, Spirochaetes, and Euryarchaeota), some of which are methane-forming. A bifunctional enzyme, carbon monoxide dehydrogenase/acetyl-CoA synthase, catalyzes the reactions from CO2 to CO and from CO2 to a methyl group, and then to generate acetyl-CoA. (iii) The 3-hydroxypropionate bicycle is found in some green non-sulphur bacteria of the family Chloroflexaceae. In one complete turn of this bicycle, three molecules of bicarbonate are converted into one molecule of pyruvate. In addition, this bicycle provides the secondary benefit of useful intermediates for biosynthesis: acetyl-CoA, glyoxylate, and succinyl-CoA. (iv) The hydroxypropionate-hydroxybutyrate cycle is found in aerobic Crenarchaeota, Acidianus, Metallosphaera, and Sulfolobales. Some of the intermediates and the carboxylation reactions are the same as in the 3-hydroxypropionate bicycle. One complete turn of this cycle generates two molecules of acetyl-CoA, one of which is reutilized in the the cycle and the other is removed for cell material biosynthesis. (v) The dicarboxylate-hydroxybutyrate cycle was named after its intermediates: succinate (a kind of dicarboxylate) and hydroxybutyrate. This cycle has been found only in Ignicoccus hospitals, a strictly anaerobic hyperthermophilic archaea. Recent genome study suggests that this cycle may exist in Desulfurococcales (to which Ignicoccus belongs) and Thermoproteales (a taxon close to the origin of archaea). The first half of the cycle, from acetyl-CoA to succinate-CoA, corresponds to the reductive citric acid cycle and the latter half of the cycle, from succinate-CoA to two molecules of acetyl-CoA, corresponds to the hydroxypropionate-hydroxybutyrate cycle.

Reductive citrate cycle (Arnon-Buchanan cycle) (module M00173, partly present):
1. Acetyl-CoA => Pyruvate. 2 Reduced ferredoxin + Acetyl-CoA + CO2 + 2 H+ <=> 2 Oxidized ferredoxin + Pyruvate + CoA (R01196, EC 1.2.7.1, 1.2.7.11). Catalysed by pyruvate ferredoxin oxidoreductase alpha subunit: NGM07_00755; pyruvate ferredoxin oxidoreductase beta subunit: NGM07_00760; 2-oxoglutarate/2-oxoacid ferredoxin oxidoreductase subunit alpha: NGM07_16975; 2-oxoglutarate/2-oxoacid ferredoxin oxidoreductase subunit beta: NGM07_16970.
2. Pyruvate => Phosphoenolpyruvate. ATP + Pyruvate + H2O <=> AMP + Phosphoenolpyruvate + Orthophosphate (R00199, EC 2.7.9.2). Catalysed by pyruvate, water dikinase: ppsA (NGM07_17230).
3. Phosphoenolpyruvate => Oxaloacetate. Orthophosphate + Oxaloacetate <=> H2O + Phosphoenolpyruvate + CO2 (R00345, EC 4.1.1.31). Catalysed by phosphoenolpyruvate carboxylase: ppc (NGM07_06340).
4. Oxaloacetate => (S)-Malate. (S)-Malate + NAD+ <=> Oxaloacetate + NADH + H+ (R00342, EC 1.1.1.37). Catalysed by malate dehydrogenase: NGM07_11915, NGM07_14160.
5. (S)-Malate <=> Fumarate. (S)-Malate <=> Fumarate + H2O (R01082, EC 4.2.1.2). Catalysed by fumarate hydratase, class II: NGM07_01125.
6. Fumarate <=> Succinate. Quinone + Succinate <=> Hydroquinone + Fumarate (R02164, EC 1.3.5.1). Catalysed by succinate dehydrogenase flavoprotein subunit: NGM07_04190; succinate dehydrogenase iron-sulfur subunit: NGM07_04185; succinate dehydrogenase cytochrome b subunit: sdhC (NGM07_04175); succinate dehydrogenase membrane anchor subunit: NGM07_04180.
7. Succinate => Succinyl-CoA. ATP + Succinate + CoA <=> ADP + Orthophosphate + Succinyl-CoA (R00405, EC 6.2.1.5). Catalysed by succinyl-CoA synthetase alpha subunit: sucD (NGM07_05460); succinyl-CoA synthetase beta subunit: sucC (NGM07_05455).
8. Succinyl-CoA => 2-Oxoglutarate. 2 Reduced ferredoxin + Succinyl-CoA + CO2 + 2 H+ <=> 2 Oxidized ferredoxin + 2-Oxoglutarate + CoA (R01197, EC 1.2.7.11, 1.2.7.3). Catalysed by 2-oxoglutarate/2-oxoacid ferredoxin oxidoreductase subunit alpha: NGM07_16975; 2-oxoglutarate/2-oxoacid ferredoxin oxidoreductase subunit beta: NGM07_16970.
9. 2-Oxoglutarate => Isocitrate. Isocitrate + NADP+ <=> 2-Oxoglutarate + CO2 + NADPH + H+ (R00267, EC 1.1.1.42). Catalysed by isocitrate dehydrogenase: icd (NGM07_08350).
10. Isocitrate => cis-Aconitate. Isocitrate <=> cis-Aconitate + H2O (R01900, EC 4.2.1.3). Catalysed by aconitate hydratase: NGM07_14570.
11. cis-Aconitate => Citrate. Citrate <=> cis-Aconitate + H2O (R01325, EC 4.2.1.3). Catalysed by aconitate hydratase: NGM07_14570.
12. Citrate => (3S)-Citryl-CoA. Reaction R01322. No gene is listed for this step.
13. (3S)-Citryl-CoA => Oxaloacetate + Acetyl-CoA. Reaction R00354. No gene is listed for this step.

Dicarboxylate-hydroxybutyrate cycle (module M00374, partly present):
1. Acetyl-CoA => Pyruvate. Reaction R01196 (NGM07_00755, NGM07_00760, NGM07_16975, NGM07_16970), as in step 1 of module M00173.
2. Pyruvate => Phosphoenolpyruvate. Reaction R00199 (ppsA), as in step 2 of module M00173.
3. Phosphoenolpyruvate => Oxaloacetate. Reaction R00345 (ppc), as in step 3 of module M00173.
4. Oxaloacetate => (S)-Malate. Reaction R00342 (NGM07_11915, NGM07_14160), as in step 4 of module M00173.
5. (S)-Malate <=> Fumarate. Reaction R01082 (NGM07_01125), as in step 5 of module M00173.
6. Fumarate <=> Succinate. Reaction R02164 (NGM07_04190, NGM07_04185, sdhC, NGM07_04180), as in step 6 of module M00173.
7. Succinate => Succinyl-CoA. Reaction R00405 (sucD, sucC), as in step 7 of module M00173.
8. Succinyl-CoA => Succinate semialdehyde. Reaction R09280. No gene is listed for this step.
9. Succinate semialdehyde => 4-Hydroxybutanoic acid. Reaction R09281. No gene is listed for this step.
10. 4-Hydroxybutanoic acid => 4-Hydroxybutyryl-CoA. Reaction R09279. No gene is listed for this step.
11. 4-Hydroxybutyryl-CoA => Crotonoyl-CoA. Reaction R10782. No gene is listed for this step.
12. Crotonoyl-CoA => (S)-3-Hydroxybutanoyl-CoA. (S)-3-Hydroxybutanoyl-CoA <=> Crotonoyl-CoA + H2O (R03026, EC 4.2.1.17). Catalysed by enoyl-CoA hydratase / 3-hydroxyacyl-CoA dehydrogenase: NGM07_04045, NGM07_05195.
13. (S)-3-Hydroxybutanoyl-CoA => Acetoacetyl-CoA. (S)-3-Hydroxybutanoyl-CoA + NAD+ <=> Acetoacetyl-CoA + NADH + H+ (R01975, EC 1.1.1.35). Catalysed by enoyl-CoA hydratase / 3-hydroxyacyl-CoA dehydrogenase: NGM07_04045, NGM07_05195.
14. Acetoacetyl-CoA => Acetyl-CoA. 2 Acetyl-CoA <=> CoA + Acetoacetyl-CoA (R00238, EC 2.3.1.9). Catalysed by acetyl-CoA C-acetyltransferase: NGM07_02075, NGM07_03585, NGM07_12705, NGM07_22815, NGM07_03800.

Further reactions:
- (S)-Methylmalonyl-CoA => (R)-Methylmalonyl-CoA. (R)-Methylmalonyl-CoA <=> (S)-Methylmalonyl-CoA (R02765, EC 5.1.99.1). Catalysed by methylmalonyl-CoA/ethylmalonyl-CoA epimerase: NGM07_01235, mce (NGM07_16995).
- (R)-Methylmalonyl-CoA <=> Succinyl-CoA (R00833, EC 5.4.99.2). Catalysed by methylmalonyl-CoA mutase, N-terminal domain: NGM07_17055, NGM07_19495; methylmalonyl-CoA mutase, C-terminal domain: NGM07_00625.
- L-erythro-3-Methylmalyl-CoA => 2-Methylfumaryl-CoA. L-erythro-3-Methylmalyl-CoA <=> 2-Methylfumaryl-CoA + H2O (R05076, EC 4.2.1.148). Catalysed by 2-methylfumaryl-CoA hydratase: NGM07_04615.
- 10-Formyltetrahydrofolate => 5,10-Methenyltetrahydrofolate. 5,10-Methenyltetrahydrofolate + H2O <=> 10-Formyltetrahydrofolate + H+ (R01655, EC 3.5.4.9). Catalysed by methylenetetrahydrofolate dehydrogenase (NADP+) / methenyltetrahydrofolate cyclohydrolase: NGM07_05880.
- 5,10-Methenyltetrahydrofolate => 5,10-Methylenetetrahydrofolate. 5,10-Methylenetetrahydrofolate + NADP+ <=> 5,10-Methenyltetrahydrofolate + NADPH (R01220, EC 1.5.1.5). Catalysed by methylenetetrahydrofolate dehydrogenase (NADP+) / methenyltetrahydrofolate cyclohydrolase: NGM07_05880.
- Acetate => Acetyl-CoA. ATP + Acetate + CoA <=> AMP + Diphosphate + Acetyl-CoA (R00235, EC 6.2.1.1). Catalysed by acetyl-CoA synthetase: NGM07_02040, NGM07_03790, NGM07_04005, NGM07_14430, NGM07_17445, acs (NGM07_19515).
